Bacterial chemotaxis - Eggerthella sp. YY7918
KEGG pathway eyy02030
Organism: Eggerthella sp. YY7918 (Prokaryotes > Bacteria > Actinomycetota > Eggerthella)
Projected from a reference pathway through KEGG orthologs, so not all of it need apply to this organism.
Class: Cellular Processes > Cell motility

Interactions and regulation (reference wiring, genes placed by orthology):
CheR activates and inhibits Tar by methylation.
Tar activates the complex of EGYY_04740 [cheW] + CheA.

Genes:
Tar (EGYY_04770): methyl-accepting chemotaxis protein [K03406]
CheA (EGYY_04750): chemotaxis protein histidine kinase [K03407; EC 2.7.13.3]
EGYY_04740: hypothetical protein [K03408]
CheR (EGYY_04780): methylase of chemotaxis methyl-accepting protein [K00575; EC 2.1.1.80]
